Organism: Bipolaris maydis C5. Proteins placed by automatic annotation (unreviewed entries).

Sub-pathway: phenylpyruvate from prephenate
Step 1 of 1: prephenate dehydratase (EC 4.2.1.51). Genes: COCHEDRAFT_1173316 (M2UE28)
  prephenate + H(+) = 3-phenylpyruvate + CO2 + H2O [RHEA:21648]

Pathway: L-phenylalanine biosynthesis (amino-acid biosynthesis) in Bipolaris maydis C5.
